Gut microbiome atlas model msp_0119: Propanoate metabolism
Organism: unclassified Acidaminococcaceae (metagenomic species pangenome msp_0119)
9 reactions.
The model file names no subsystems; reactions are grouped by the subsystem or pathway that their identifiers have in BiGG, VMH, KEGG or MetaCyc, so a group may be only a fragment of its pathway.

- CoA + Propionyladenylate -> AMP + Propionyl-CoA in the cytosol. Propinol adenylate:CoA ligase (AMP-forming) (EC 6.2.1.1, 6.2.1.17), no gene assigned.
- Propionyl-CoA + Electron-transferring flavoprotein <-> Acrylyl-CoA + Reduced electron-transferring flavoprotein in the cytosol. Propanoyl-CoA:(acceptor) 2,3-oxidoreductase (EC 1.3.99.3), no gene assigned.
- NADH + H+ + 2-Oxobutyrate -> NAD + 2-Hydroxybutyrate in the cytosol. 2-Hydroxybutyrate:NAD+ oxidoreductase (EC 1.1.1.27), no gene assigned.
- Glycerone-phosphate -> Phosphate + H+ + 2-Oxopropanal in the cytosol. Glycerone-phosphate phospho-lyase (EC 4.2.3.3), no gene assigned.
- NADPH + H+ + 2-Oxopropanal -> NADP + Acetol in the cytosol. aldose reductase (methylglyoxal) (EC 1.1.1.-), no gene assigned.
- PPi + Propionyladenylate -> ATP + H+ + Propionate in the cytosol. Propanoate:CoA ligase (AMP-forming) (EC 6.2.1.1, 6.2.1.17), no gene assigned.
- Acetate + Acetoacetyl-CoA <-> Acetyl-CoA + Acetoacetate in the cytosol. Acetoacetyl-CoA:acetate CoA-transferase (EC 2.8.3.8), no gene assigned.
- NADH + H+ + Propanal -> NAD + Optal in the cytosol. Propane-1,3-diol:NAD+ 1-oxidoreductase (EC 1.1.1.202), no gene assigned.
- CoA + 2-Oxobutyrate -> Formate + Propionyl-CoA in the cytosol. Acetyl-CoA:formate C-acetyltransferase (EC 2.3.1.54), no gene assigned.